N-acetylneuraminate degradation in Mycoplasma crocodyli MP145

Class: Amino-sugar metabolism. Proteins placed by automatic annotation (unreviewed entries).

Sub-pathway: D-fructose 6-phosphate from N-acetylneuraminate
Step 5 of 5: glucosamine-6-phosphate deaminase (EC 3.5.99.6). Genes: nagB (MCRO_0284, D5E593)
  alpha-D-glucosamine 6-phosphate + H2O = beta-D-fructose 6-phosphate + NH4(+) [RHEA:12172]
